Organism: Prevotella communis. Proteins placed by automatic annotation (unreviewed entries).

Sub-pathway: iminoaspartate from L-aspartate (oxidase route)
Step 1 of 1: L-aspartate oxidase (EC 1.4.3.16). Genes: SAMN04487901_10574 (A0A1G7V333)
  L-aspartate + O2 = iminosuccinate + H2O2 [RHEA:25876]

Sub-pathway: quinolinate from iminoaspartate
Step 1 of 1: quinolinate synthase (EC 2.5.1.72). Genes: nadA (SAMN04487901_10969, A0A1G7X089)
  iminosuccinate + dihydroxyacetone phosphate = quinolinate + phosphate + 2 H2O + H(+) [RHEA:25888]

Sub-pathway: nicotinate D-ribonucleotide from quinolinate
Step 1 of 1: nicotinate-nucleotide diphosphorylase (carboxylating) (EC 2.4.2.19). Genes: SAMN04487901_12520 (A0A1H0E7Y8)
  nicotinate beta-D-ribonucleotide + CO2 + diphosphate = quinolinate + 5-phospho-alpha-D-ribose 1-diphosphate + 2 H(+) [RHEA:12733]

Sub-pathway: deamido-NAD(+) from nicotinate D-ribonucleotide
Step 1 of 1: nicotinate-nucleotide adenylyltransferase (EC 2.7.7.18). Genes: nadD (SAMN04487901_101249, A0A1G7SC94)
  nicotinate beta-D-ribonucleotide + ATP + H(+) = deamido-NAD(+) + diphosphate [RHEA:22860]

Sub-pathway: NAD(+) from deamido-NAD(+) (L-Gln route)
Step 1 of 1: NAD(+) synthase (glutamine-hydrolyzing) (EC 6.3.5.1). Genes: nadE (SAMN04487901_11455, A0A1G7YSC2)
  deamido-NAD(+) + L-glutamine + ATP + H2O = L-glutamate + AMP + diphosphate + NAD(+) + H(+) [RHEA:24384]

Pathway: NAD(+) biosynthesis (cofactor biosynthesis) in Prevotella communis.
